Glycosylphosphatidylinositol (GPI)-anchor biosynthesis - Camelus bactrianus (Bactrian camel)
KEGG pathway cbai00563
Organism: Camelus bactrianus (Bactrian camel) (Eukaryotes > Animals > Mammals > Artiodactyla)
Genes are placed on KEGG's reference pathway by orthology. The organism may not use every step.
Class: Metabolism > Glycan biosynthesis and metabolism

GPI-anchor biosynthesis, core oligosaccharide (module M00065, complete in this genome):
1) 1-Phosphatidyl-D-myo-inositol => (GlcNAc)1 (Ino-P)1. UDP-N-acetyl-D-glucosamine + 1-Phosphatidyl-D-myo-inositol <=> UDP + G00143 (R05916, EC 2.4.1.198). Catalysed by phosphatidylinositol N-acetylglucosaminyltransferase subunit A: PIGA (105079293); phosphatidylinositol N-acetylglucosaminyltransferase subunit H: PIGH (105074693); phosphatidylinositol N-acetylglucosaminyltransferase subunit C: PIGC (105070327); phosphatidylinositol N-acetylglucosaminyltransferase subunit Q: PIGQ (105065727); phosphatidylinositol N-acetylglucosaminyltransferase subunit P: PIGP (105070200); dolichol phosphate-mannose biosynthesis regulatory protein: DPM2 (105065968); phosphatidylinositol N-acetylglucosaminyltransferase subunit Y: PIGY (105077698).
2) (GlcNAc)1 (Ino-P)1 => (GlcN)1 (Ino-P)1. G00143 + H2O <=> G00144 + Acetate (R05917, EC 3.5.1.89). Catalysed by N-acetylglucosaminylphosphatidylinositol deacetylase: PIGL (105084047).
3) (GlcN)1 (Ino-P)1 => (GlcN)1 (Ino(acyl)-P)1. G00144 + Palmitoyl-CoA <=> G00145 + CoA (R05918, EC 2.3.-.-). Catalysed by glucosaminylphosphatidylinositol acyltransferase: PIGW (105064312).
4) (GlcN)1 (Ino(acyl)-P)1 => (GlcN)1 (Ino(acyl)-P)1 (Man)1. Dolichyl phosphate D-mannose + G00145 <=> Dolichyl phosphate + G00146 (R05919, EC 2.4.1.-). Catalysed by GPI mannosyltransferase 1 subunit M: PIGM (105069512); GPI mannosyltransferase 1 subunit X: PIGX (105072430).
5) (GlcN)1 (Ino(acyl)-P)1 (Man)1 <=> (GlcN)1 (Ino(acyl)-P)1 (Man)2. G00146 + Dolichyl phosphate D-mannose <=> G13128 + Dolichyl phosphate (R12350, EC 2.4.1.-). Catalysed by GPI mannosyltransferase 2: PIGV (105063457).
6) (GlcN)1 (Ino(acyl)-P)1 (Man)2 <=> (GlcN)1 (Ino(acyl)-P)1 (Man)2 (EtN)1 (P)1. G13128 + Phosphatidylethanolamine <=> G00148 + 1,2-Diacyl-sn-glycerol (R12351, EC 2.7.-.-). Catalysed by GPI ethanolamine phosphate transferase 1: PIGN (105073905).
7) (GlcN)1 (Ino(acyl)-P)1 (Man)2 (EtN)1 (P)1 => (GlcN)1 (Ino(acyl)-P)1 (Man)3 (EtN)1 (P)1. Dolichyl phosphate D-mannose + G00148 <=> Dolichyl phosphate + G00149 (R05922, EC 2.4.1.-). Catalysed by GPI mannosyltransferase 3: PIGB (105080479).
8) (GlcN)1 (Ino(acyl)-P)1 (Man)3 (EtN)1 (P)1 => (GlcN)1 (Ino(acyl)-P)1 (Man)3 (EtN)2 (P)2. Phosphatidylethanolamine + G00149 <=> 1,2-Diacyl-sn-glycerol + G13044 (R08107, EC 2.7.-.-). Catalysed by GPI ethanolamine phosphate transferase 2/3 subunit F: PIGF (105079024); GPI ethanolamine phosphate transferase 3 subunit O: PIGO (105067316).
9) (GlcN)1 (Ino(acyl)-P)1 (Man)3 (EtN)2 (P)2 => (GlcN)1 (Ino(acyl)-P)1 (Man)3 (EtN)3 (P)3. Phosphatidylethanolamine + G13044 <=> 1,2-Diacyl-sn-glycerol + G13152 (R12702, EC 2.7.-.-). Catalysed by GPI ethanolamine phosphate transferase 2/3 subunit F: PIGF; ethanolamine phosphate transferase 2 subunit G: PIGG (105071912).

GPI-anchor remodeling (module M00983, complete in this genome):
1) C22970 => C22971. C22970 + H2O <=> C22971 + Hexadecanoic acid (R13398, EC 3.-.-.-). Catalysed by GPI inositol-deacylase: PGAP1 (105063968).
2) C22971 => C22963. C22971 + H2O <=> C22963 + Ethanolamine phosphate (R13399, EC 3.1.-.-). Catalysed by ethanolamine phosphate phosphodiesterase: MPPE1 (105071437).
3) C22963 => C22964. C22963 + H2O <=> C22964 + Unsaturated fatty acid (R13394, EC 3.1.1.-). Catalysed by post-GPI attachment to proteins factor 3: PGAP3 (105073260).
4) C22964 => C22965. C22964 + Stearoyl-CoA <=> C22965 + CoA (R13396, EC 2.3.1.-). Catalysed by post-GPI attachment to proteins factor 2: PGAP2 (105083271).

Further reactions:
- (GlcN)1 (Ino-P)1 => 6-(alpha-D-glucosaminyl)-1D-myo-inositol. G00144 + H2O <=> 6-(alpha-D-glucosaminyl)-1D-myo-inositol + Phosphatidate (R06623, EC 3.1.4.50). Catalysed by glycosylphosphatidylinositol phospholipase D: GPLD1 (105061677).
- Dolichyl phosphate D-mannose + (GlcN)1 (Ino(acyl)-P)1 (Man)3 (EtN)1 (P)1 => (GlcN)1 (Ino(acyl)-P)1 (Man)4 (EtN)1 (P)1. Dolichyl phosphate D-mannose + G00149 <=> Dolichyl phosphate + G00140 (R07129, EC 2.4.1.-). Catalysed by GPI mannosyltransferase 4: PIGZ (105072379).
- (GlcN)1 (Ino(acyl)-P)1 (Man)4 (EtN)1 (P)1 + Phosphatidylethanolamine => (GlcN)1 (Ino(acyl)-P)1 (Man)4 (EtN)2 (P)2. Phosphatidylethanolamine + G00140 <=> 1,2-Diacyl-sn-glycerol + G00141 (R05923, EC 2.7.-.-). Catalysed by GPI ethanolamine phosphate transferase 2/3 subunit F: PIGF; GPI ethanolamine phosphate transferase 3 subunit O: PIGO.
- (GlcN)1 (Ino(acyl)-P)1 (Man)4 (EtN)2 (P)2 + Phosphatidylethanolamine => (GlcN)1 (Ino(acyl)-P)1 (Man)4 (EtN)3 (P)3. Phosphatidylethanolamine + G00141 <=> 1,2-Diacyl-sn-glycerol + G00151 (R05924, EC 2.7.-.-). Catalysed by GPI ethanolamine phosphate transferase 2/3 subunit F: PIGF; ethanolamine phosphate transferase 2 subunit G: PIGG.
- C22972 => Hexadecanoic acid + C22966. C22972 + H2O <=> C22966 + Hexadecanoic acid (R12687, EC 3.-.-.-). Catalysed by GPI inositol-deacylase: PGAP1.
- C22966 => C22967. C22966 + H2O <=> C22967 + Unsaturated fatty acid (R13395, EC 3.1.1.-). Catalysed by post-GPI attachment to proteins factor 3: PGAP3.
- (GlcN)1 (Man)3 (EtN)2 (P)2 (protein)1 (Ino-P)1 => (GalNAc)1 (GlcN)1 (Man)3 (EtN)2 (P)2 (protein)1 (Ino-P)1. UDP-N-acetyl-D-galactosamine + G13046 <=> UDP + G13350 (R13390). Catalysed by post-GPI attachment to proteins factor 4: PGAP4 (105067407).
- (GalNAc)1 (GlcN)1 (Man)3 (EtN)2 (P)2 (protein)1 (Ino-P)1 => (Gal)1 (GalNAc)1 (GlcN)1 (Man)3 (EtN)2 (P)2 (protein)1 (Ino-P)1. UDP-D-galactose + G13350 <=> UDP + G13351 (R13391, EC 2.4.1.62). Catalysed by ganglioside galactosyltransferase: B3GALT4 (105064226).

Other genes on the map:
- GPAA1 (105073807): GPI-anchor transamidase subunit GAA1 [K05289]
- PIGK (105075521): GPI-anchor transamidase subunit K [K05290]
- PIGS (105071570): GPI-anchor transamidase subunit S [K05291]
- PIGT (105071905): GPI-anchor transamidase subunit T [K05292]
- PIGU (105073538): GPI-anchor transamidase subunit U [K05293]

Modules complete in this genome:
- GPI-anchor biosynthesis, core oligosaccharide (M00065)
- GPI-anchor remodeling (M00983)
